PpGpp biosynthesis in Lactiplantibacillus garii

Class: Purine metabolism. Proteins placed by automatic annotation (unreviewed entries).

Sub-pathway: ppGpp from GTP
Step 1 of 2: GTP diphosphokinase (EC 2.7.6.5). Genes: D1831_09525 (A0A3R8J6I2)
  GTP + ATP = guanosine 3'-diphosphate 5'-triphosphate + AMP [RHEA:22088]

Not placed at a step:
Other members. Genes: D1831_07465 (A0A426D6W8), D1831_01415 (A0A426DAA8)
